Galactose metabolism in Streptococcus periodonticum

Class: Carbohydrate metabolism. Proteins placed by automatic annotation (unreviewed entries).

Member: galactokinase (EC 2.7.1.6). Genes: galK (EHW89_04995, A0A3Q9F2Y1)
  alpha-D-galactose + ATP = alpha-D-galactose 1-phosphate + ADP + H(+) [RHEA:13553]
Member: UDP-glucose--hexose-1-phosphate uridylyltransferase (EC 2.7.7.12). Genes: galT (EHW89_04990, A0A3Q9F437)
  alpha-D-galactose 1-phosphate + UDP-alpha-D-glucose = alpha-D-glucose 1-phosphate + UDP-alpha-D-galactose [RHEA:13989]
Member: UDP-glucose 4-epimerase (EC 5.1.3.2). Genes: galE (EHW89_04985, A0A3S9MRQ3), galE (EHW89_09290, A0A3S9MTT6)
  UDP-alpha-D-glucose = UDP-alpha-D-galactose [RHEA:22168]
